Organism: Trema orientale. Proteins placed by automatic annotation (unreviewed entries).

Sub-pathway: L-valine from pyruvate
Step 1 of 4: acetolactate synthase (EC 2.2.1.6). Genes: TorRG33x02_252490 (A0A2P5DFQ6)
  2 pyruvate + H(+) = (2S)-2-acetolactate + CO2 [RHEA:25249]
Step 2 of 4: ketol-acid reductoisomerase (NADP(+)) (EC 1.1.1.86); ketol-acid reductoisomerase [NAD(P)(+)] (EC 1.1.1.383). Genes: TorRG33x02_076840 (A0A2P5FF27)
  (2R)-2,3-dihydroxy-3-methylbutanoate + NADP(+) = (2S)-2-acetolactate + NADPH + H(+) [RHEA:22068]
  (2R,3R)-2,3-dihydroxy-3-methylpentanoate + NADP(+) = (S)-2-ethyl-2-hydroxy-3-oxobutanoate + NADPH + H(+) [RHEA:13493]
Step 3 of 4: dihydroxy-acid dehydratase (EC 4.2.1.9). Genes: TorRG33x02_250740 (A0A2P5DHU7)
  (2R)-2,3-dihydroxy-3-methylbutanoate = 3-methyl-2-oxobutanoate + H2O [RHEA:24809]
  (2R,3R)-2,3-dihydroxy-3-methylpentanoate = (S)-3-methyl-2-oxopentanoate + H2O [RHEA:27694]

Not placed at a step:
Other members. Genes: TorRG33x02_328440 (A0A2P5B9T5), TorRG33x02_086770 (A0A2P5FCL3)

Pathway: L-valine biosynthesis (amino-acid biosynthesis) in Trema orientale.
